Pyruvate fermentation to lactate in Ligilactobacillus apodemi DSM 16634 = JCM 16172

Class: Fermentation. Proteins placed by automatic annotation (unreviewed entries).

Sub-pathway: (S)-lactate from pyruvate
Step 1 of 1: L-lactate dehydrogenase (EC 1.1.1.27). Genes: ldh (FC32_GL000386, A0A0R1U7S7)
  (S)-lactate + NAD(+) = pyruvate + NADH + H(+) [RHEA:23444]
